FAD biosynthesis in Aeromicrobium piscarium

Class: Cofactor biosynthesis. Proteins placed by automatic annotation (unreviewed entries).

Sub-pathway: FAD from FMN
Step 1 of 1: FAD synthase (EC 2.7.7.2); riboflavin kinase (EC 2.7.1.26). Genes: FNM00_02940 (A0A554SHH4)
  FMN + ATP + H(+) = FAD + diphosphate [RHEA:17237]
  riboflavin + ATP = FMN + ADP + H(+) [RHEA:14357]
